Teichoic acid biosynthesis - Paenibacillus naphthalenovorans
KEGG pathway pnp00552
Organism: Paenibacillus naphthalenovorans (Prokaryotes > Bacteria > Bacilli > Paenibacillus)
Genes are placed on KEGG's reference pathway by orthology. The organism may not use every step.
Class: Metabolism > Glycan biosynthesis and metabolism

Reactions:
* di-trans,poly-cis-Undecaprenyl diphosphate => di-trans,poly-cis-Undecaprenyl phosphate. di-trans,poly-cis-Undecaprenyl diphosphate + H2O <=> di-trans,poly-cis-Undecaprenyl phosphate + Orthophosphate (R05627, EC 3.6.1.27). Catalysed by undecaprenyl-diphosphatase: IJ22_04400, IJ22_50050.
* UDP-N-acetyl-D-glucosamine + di-trans,poly-cis-Undecaprenyl phosphate => N-Acetyl-alpha-D-glucosaminyl-diphospho-ditrans,octacis-undecaprenol. UDP-N-acetyl-D-glucosamine + di-trans,poly-cis-Undecaprenyl phosphate <=> N-Acetyl-alpha-D-glucosaminyl-diphospho-ditrans,octacis-undecaprenol + UMP (R12859, EC 2.7.8.33). Catalysed by UDP-GlcNAc:undecaprenyl-phosphate/decaprenyl-phosphate GlcNAc-1-phosphate transferase: IJ22_42020.
* N-Acetyl-alpha-D-glucosaminyl-diphospho-ditrans,octacis-undecaprenol + UDP-N-acetyl-D-mannosamine => N-Acetyl-beta-D-mannosaminyl-(1->4)-N-acetyl-alpha-D-glucosaminyl-diphospho-ditrans,octacis-undecaprenol. UDP-N-acetyl-D-mannosamine + N-Acetyl-alpha-D-glucosaminyl-diphospho-ditrans,octacis-undecaprenol <=> N-Acetyl-beta-D-mannosaminyl-(1->4)-N-acetyl-alpha-D-glucosaminyl-diphospho-ditrans,octacis-undecaprenol + UDP (R06129, EC 2.4.1.187). Catalysed by N-acetylglucosaminyldiphosphoundecaprenol N-acetyl-beta-D-mannosaminyltransferase: IJ22_42030.
* UDP-D-glucose + 1,2-Diacyl-sn-glycerol => beta-Glc-DAG. UDP-D-glucose + 1,2-Diacyl-sn-glycerol <=> UDP + beta-Glc-DAG (R12898, EC 2.4.1.315). Catalysed by processive 1,2-diacylglycerol beta-glucosyltransferase: IJ22_19840, IJ22_37410, IJ22_39630.
* UDP-D-glucose + beta-Glc-DAG => Glc2-DAG. UDP-D-glucose + beta-Glc-DAG <=> UDP + Glc2-DAG (R12899, EC 2.4.1.315). Catalysed by processive 1,2-diacylglycerol beta-glucosyltransferase: IJ22_19840, IJ22_37410, IJ22_39630.

Other genes on the map:
* IJ22_05570: transcriptional regulator [K01005; EC 2.7.8.-]
* IJ22_38650: transcriptional regulator [K01005; EC 2.7.8.-]
* IJ22_40540: transcriptional regulator [K01005; EC 2.7.8.-]
